# Lipid metabolism > lipid degradation > phospholipase activities > phospholipase C activities > phospholipase C (nPLC)

Organism: Glycine max
Source: MapMan bin assignment (PLAZA 5.0)

Genes assigned to this bin (8):
LOC100778146 LOC100781490 LOC100786332 LOC100789421 LOC100796378 LOC100805391 LOC100813744 LOC100816313

Identifier: 5.7.2.3.1
Parent bin: Lipid metabolism > lipid degradation > phospholipase activities > phospholipase C activities
